7,8-dihydroneopterin triphosphate biosynthesis in Desulfohalobium retbaense DSM 5692

Class: Cofactor biosynthesis. Proteins placed by automatic annotation (unreviewed entries).

Sub-pathway: 7,8-dihydroneopterin triphosphate from GTP
Step 1 of 1: GTP cyclohydrolase I (EC 3.5.4.16). Genes: folE2 (Dret_0209, C8WZN6)
  GTP + H2O = 7,8-dihydroneopterin 3'-triphosphate + formate + H(+) [RHEA:17473]
